Phenylalanine, tyrosine and tryptophan biosynthesis - Komagataeibacter nataicola
KEGG pathway kna00400
Organism: Komagataeibacter nataicola (Prokaryotes > Bacteria > Alphaproteobacteria > Komagataeibacter)
Projected from a reference pathway through KEGG orthologs, so not all of it need apply to this organism.
Class: Metabolism > Amino acid metabolism

Shikimate pathway, phosphoenolpyruvate + erythrose-4P => chorismate (module M00022, complete in this genome)
1. Phosphoenolpyruvate + D-Erythrose 4-phosphate => 2-Dehydro-3-deoxy-D-arabino-heptonate 7-phosphate. Phosphoenolpyruvate + D-Erythrose 4-phosphate + H2O <=> 2-Dehydro-3-deoxy-D-arabino-heptonate 7-phosphate + Orthophosphate (R01826, EC 2.5.1.54). Catalysed by 3-deoxy-7-phosphoheptulonate synthase: B0W47_12765.
2. 2-Dehydro-3-deoxy-D-arabino-heptonate 7-phosphate => 3-Dehydroquinate. 2-Dehydro-3-deoxy-D-arabino-heptonate 7-phosphate <=> 3-Dehydroquinate + Orthophosphate (R03083, EC 4.2.3.4). Catalysed by shikimate kinase / 3-dehydroquinate synthase: B0W47_12860.
3. 3-Dehydroquinate <=> 3-Dehydroshikimate. 3-Dehydroquinate <=> 3-Dehydroshikimate + H2O (R03084, EC 4.2.1.10). Catalysed by 3-dehydroquinate dehydratase II: B0W47_09675.
4. 3-Dehydroshikimate <=> Shikimate. Shikimate + NADP+ <=> 3-Dehydroshikimate + NADPH + H+ (R02413, EC 1.1.1.25). Catalysed by shikimate dehydrogenase: B0W47_14745.
5. Shikimate => Shikimate 3-phosphate. ATP + Shikimate <=> ADP + Shikimate 3-phosphate (R02412, EC 2.7.1.71). Catalysed by shikimate kinase / 3-dehydroquinate synthase: B0W47_12860.
6. Shikimate 3-phosphate <=> 5-O-(1-Carboxyvinyl)-3-phosphoshikimate. Phosphoenolpyruvate + Shikimate 3-phosphate <=> Orthophosphate + 5-O-(1-Carboxyvinyl)-3-phosphoshikimate (R03460, EC 2.5.1.19). Catalysed by 3-phosphoshikimate 1-carboxyvinyltransferase: B0W47_05285.
7. 5-O-(1-Carboxyvinyl)-3-phosphoshikimate => Chorismate. 5-O-(1-Carboxyvinyl)-3-phosphoshikimate <=> Chorismate + Orthophosphate (R01714, EC 4.2.3.5). Catalysed by chorismate synthase: B0W47_02420.

Tryptophan biosynthesis, chorismate => tryptophan (module M00023, complete in this genome)
1. Chorismate => Anthranilate. Chorismate + Ammonia <=> Anthranilate + Pyruvate + H2O (R00985, EC 4.1.3.27). Catalysed by anthranilate synthase component I: B0W47_03410; anthranilate synthase component II: B0W47_03405. Alternatively: Chorismate + L-Glutamine <=> Anthranilate + Pyruvate + L-Glutamate (R00986, EC 4.1.3.27). Catalysed by anthranilate synthase component I: B0W47_03410; anthranilate synthase component II: B0W47_03405.
2. Anthranilate <=> N-(5-Phospho-D-ribosyl)anthranilate. N-(5-Phospho-D-ribosyl)anthranilate + Diphosphate <=> Anthranilate + 5-Phospho-alpha-D-ribose 1-diphosphate (R01073, EC 2.4.2.18). Catalysed by anthranilate phosphoribosyltransferase: B0W47_03400.
3. N-(5-Phospho-D-ribosyl)anthranilate <=> 1-(2-Carboxyphenylamino)-1-deoxy-D-ribulose 5-phosphate (R03509, EC 5.3.1.24). Catalysed by phosphoribosylanthranilate isomerase: B0W47_09610.
4. 1-(2-Carboxyphenylamino)-1-deoxy-D-ribulose 5-phosphate <=> Indoleglycerol phosphate. 1-(2-Carboxyphenylamino)-1-deoxy-D-ribulose 5-phosphate <=> Indoleglycerol phosphate + CO2 + H2O (R03508, EC 4.1.1.48). Catalysed by indole-3-glycerol phosphate synthase: B0W47_03395.
5. Indoleglycerol phosphate <=> L-Tryptophan. L-Serine + Indoleglycerol phosphate <=> L-Tryptophan + D-Glyceraldehyde 3-phosphate + H2O (R02722, EC 4.2.1.20). Catalysed by tryptophan synthase alpha chain: B0W47_09385; tryptophan synthase beta chain: B0W47_09390.

Phenylalanine biosynthesis, chorismate => phenylpyruvate => phenylalanine (module M00024, partly present)
1. Chorismate <=> Prephenate (R01715, EC 5.4.99.5). Catalysed by chorismate mutase: B0W47_02980.
2. Prephenate => Phenylpyruvate. Prephenate <=> Phenylpyruvate + H2O + CO2 (R01373, EC 4.2.1.51). Catalysed by prephenate dehydratase: B0W47_02265.
3. Phenylpyruvate <=> L-Phenylalanine. L-Phenylalanine + 2-Oxoglutarate <=> Phenylpyruvate + L-Glutamate (R00694, EC 2.6.1.1, 2.6.1.9). Catalysed by aspartate aminotransferase: B0W47_16275, B0W47_04455, B0W47_04460; histidinol-phosphate aminotransferase: B0W47_08185, B0W47_16230.

Further reactions
  Prephenate <=> 3-(4-Hydroxyphenyl)pyruvate. Prephenate + NAD+ <=> 3-(4-Hydroxyphenyl)pyruvate + CO2 + NADH + H+ (R01728, EC 1.3.1.12). Catalysed by cyclohexadieny/prephenate dehydrogenase: B0W47_08905.
  3-(4-Hydroxyphenyl)pyruvate <=> L-Tyrosine. L-Tyrosine + 2-Oxoglutarate <=> 3-(4-Hydroxyphenyl)pyruvate + L-Glutamate (R00734, EC 2.6.1.1, 2.6.1.9). Catalysed by aspartate aminotransferase: B0W47_16275, B0W47_04455, B0W47_04460; histidinol-phosphate aminotransferase: B0W47_08185, B0W47_16230.
  L-Arogenate => L-Tyrosine. L-Arogenate + NAD+ <=> L-Tyrosine + CO2 + NADH + H+ (R00732, EC 1.3.1.43). Catalysed by cyclohexadieny/prephenate dehydrogenase: B0W47_08905.
  L-Arogenate => L-Phenylalanine. L-Arogenate <=> L-Phenylalanine + H2O + CO2 (R00691, EC 4.2.1.51). Catalysed by prephenate dehydratase: B0W47_02265.
  Indoleglycerol phosphate <=> Indole. Indoleglycerol phosphate <=> Indole + D-Glyceraldehyde 3-phosphate (R02340, EC 4.2.1.20). Catalysed by tryptophan synthase alpha chain: B0W47_09385; tryptophan synthase beta chain: B0W47_09390.
  Indole => L-Tryptophan. L-Serine + Indole <=> L-Tryptophan + H2O (R00674, EC 4.2.1.20). Catalysed by tryptophan synthase alpha chain: B0W47_09385; tryptophan synthase beta chain: B0W47_09390.

Modules complete in this genome
  Shikimate pathway, phosphoenolpyruvate + erythrose-4P => chorismate (M00022)
  Tryptophan biosynthesis, chorismate => tryptophan (M00023)
